Organism: Setaria italica
Source: MapMan bin assignment (PLAZA 5.0)

Genes assigned to this bin (1):
- Seita.6G244700

MapMan bin: Protein modification > lipidation > glycophosphatidylinositol (GPI) anchor addition > GPI pre-assembly > GPI N-acetylglucosamine transferase complex > component PIG-Q
Identifier: 18.3.4.1.1.5
Parent bin: Protein modification > lipidation > glycophosphatidylinositol (GPI) anchor addition > GPI pre-assembly > GPI N-acetylglucosamine transferase complex
